CTP biosynthesis via de novo pathway in Salinisphaera hydrothermalis C41B8

Class: Pyrimidine metabolism. Proteins placed by automatic annotation (unreviewed entries).

Sub-pathway: UDP from UMP (UMPK route)
Step 1 of 1: UMP kinase (EC 2.7.4.22). Genes: pyrH (C41B8_12050, A0A084IK14)
  UMP + ATP = UDP + ADP [RHEA:24400]

Sub-pathway: CTP from UDP
Step 2 of 2: CTP synthase (glutamine hydrolyzing) (EC 6.3.4.2). Genes: pyrG (C41B8_11975, A0A084IJZ9)
  UTP + L-glutamine + ATP + H2O = CTP + L-glutamate + ADP + phosphate + 2 H(+) [RHEA:26426]
  UTP + NH4(+) + ATP = CTP + ADP + phosphate + 2 H(+) [RHEA:16597]
  L-glutamine + H2O = L-glutamate + NH4(+) [RHEA:15889]
